A KEGG organism pathway
Organism: Chromobacterium haemolyticum (Prokaryotes > Bacteria > Betaproteobacteria > Chromobacterium)
Genes are placed on KEGG's reference pathway by orthology. The organism may not use every step.

Reactions:
* UDP-glucose <=> UDP-glucuronate. UDP-glucose + H2O + 2 NAD+ <=> UDP-glucuronate + 2 NADH + 2 H+ (R00286, EC 1.1.1.22). Catalysed by UDPglucose 6-dehydrogenase: rkpK (CH06BL_29870).
* D-Xylulose <=> D-Xylulose 5-phosphate. ATP + D-Xylulose <=> ADP + D-Xylulose 5-phosphate (R01639, EC 2.7.1.17). Catalysed by xylulokinase: dalK (CH06BL_30780).
* D-Glucose 1-phosphate => UDP-glucose. UTP + D-Glucose 1-phosphate <=> Diphosphate + UDP-glucose (R00289, EC 2.7.7.9). Catalysed by UTP--glucose-1-phosphate uridylyltransferase: galU (CH06BL_05900), galU (CH06BL_44180).
* D-Ribulose 5-phosphate <=> D-Xylulose 5-phosphate (R01529, EC 5.1.3.1). Catalysed by ribulose-phosphate 3-epimerase: rpe (CH06BL_19870).
* D-Arabitol <=> D-Xylulose. D-Arabitol + NAD+ <=> D-Xylulose + NADH + H+ (R05604, EC 1.1.1.11). Catalysed by D-arabinitol 4-dehydrogenase: dalD (CH06BL_30770).

The pathway described above: Pentose and glucuronate interconversions - Chromobacterium haemolyticum
KEGG pathway chae00040
Class: Metabolism > Carbohydrate metabolism
